Propanoate degradation in Mycolicibacterium neoaurum VKM Ac-1815D

Class: Organic acid metabolism. Proteins placed by automatic annotation (unreviewed entries).

Member: aconitate hydratase (EC 4.2.1.3); 2-methylisocitrate dehydratase (EC 4.2.1.99). Genes: D174_13435 (V5XAP8)
  citrate = D-threo-isocitrate [RHEA:10336]
  (2S,3R)-3-hydroxybutane-1,2,3-tricarboxylate = 2-methyl-cis-aconitate + H2O [RHEA:17941]
Member: methylisocitrate lyase (EC 4.1.3.30). Genes: prpB (D174_03920, V5X7L2)
  (2S,3R)-3-hydroxybutane-1,2,3-tricarboxylate = pyruvate + succinate [RHEA:16809]
Member: 2-methylisocitrate dehydratase (EC 4.2.1.99). Genes: leuC (D174_10700, V5XB10)
  (2S,3R)-3-hydroxybutane-1,2,3-tricarboxylate = 2-methyl-cis-aconitate + H2O [RHEA:17941]
